Organism: Sphingobium yanoikuyae ATCC 51230. Proteins placed by automatic annotation (unreviewed entries).

Sub-pathway: formaldehyde from methylamine
Step 1 of 1: methylamine dehydrogenase (amicyanin) (EC 1.4.9.1). Genes: HMPREF9718_01285 (K9CVE9)
  2 oxidized [amicyanin] + methylamine + H2O = 2 reduced [amicyanin] + formaldehyde + NH4(+) + 2 H(+) [RHEA:30207]

Not placed at a step:
Other members. Genes: HMPREF9718_01283 (K9CYH1), HMPREF9718_04034 (K9D7P0)

Pathway: methylamine degradation (one-carbon metabolism) in Sphingobium yanoikuyae ATCC 51230.
